# Chromatin organisation > nucleosome remodeling > SWI/SNF chromatin remodeling complexes > core modules > component SWI3

Organism: Allium sativum
Source: MapMan bin assignment (PLAZA 5.0)

Genes assigned to this bin (6):
- Asa8G01603
- Asa2G01802
- Asa5G00160
- Asa4G01169
- Asa5G04045
- Asa7G03282

Identifier: 12.4.1.1.2
Parent bin: Chromatin organisation > nucleosome remodeling > SWI/SNF chromatin remodeling complexes > core modules
